7-cyano-7-deazaguanine biosynthesis in Halomonas stenophila

Class: Purine metabolism. Proteins placed by automatic annotation (unreviewed entries).

Member: 6-carboxytetrahydropterin synthase (EC 4.1.2.50). Genes: FHR97_003062 (A0A7W5HMB4)
  7,8-dihydroneopterin 3'-triphosphate + H2O = 6-carboxy-5,6,7,8-tetrahydropterin + triphosphate + acetaldehyde + 2 H(+) [RHEA:27966]
Member: 7-carboxy-7-deazaguanine synthase (EC 4.3.99.3). Genes: queE (FHR97_003061, A0A7W5EVL6)
  6-carboxy-5,6,7,8-tetrahydropterin + H(+) = 7-carboxy-7-carbaguanine + NH4(+) [RHEA:27974]
Member: 7-cyano-7-deazaguanine synthase (EC 6.3.4.20). Genes: queC (FHR97_003060, A0A7W5EWA1)
  7-carboxy-7-carbaguanine + NH4(+) + 2 ATP = 7-cyano-7-carbaguanine + 2 AMP + 2 diphosphate + 2 H(+) [RHEA:27982]
